Organism: Altericroceibacterium spongiae. Proteins placed by automatic annotation (unreviewed entries).

Sub-pathway: (S)-tetrahydrodipicolinate from L-aspartate
Step 1 of 4: aspartate kinase (EC 2.7.2.4). Genes: D6851_06160 (A0A420ELM6)
  L-aspartate + ATP = 4-phospho-L-aspartate + ADP [RHEA:23776]
Step 2 of 4: aspartate-semialdehyde dehydrogenase (EC 1.2.1.11). Genes: asd (D6851_12395, A0A420EF11)
  L-aspartate 4-semialdehyde + phosphate + NADP(+) = 4-phospho-L-aspartate + NADPH + H(+) [RHEA:24284]
Step 3 of 4: 4-hydroxy-tetrahydrodipicolinate synthase (EC 4.3.3.7). Genes: dapA (D6851_12065, A0A420EF33)
  L-aspartate 4-semialdehyde + pyruvate = (2S,4S)-4-hydroxy-2,3,4,5-tetrahydrodipicolinate + H2O + H(+) [RHEA:34171]
Step 4 of 4: 4-hydroxy-tetrahydrodipicolinate reductase (EC 1.17.1.8). Genes: dapB (D6851_06905, A0A420EN45)
  (S)-2,3,4,5-tetrahydrodipicolinate + NADP(+) + H2O = (2S,4S)-4-hydroxy-2,3,4,5-tetrahydrodipicolinate + NADPH + H(+) [RHEA:35331]
  (S)-2,3,4,5-tetrahydrodipicolinate + NAD(+) + H2O = (2S,4S)-4-hydroxy-2,3,4,5-tetrahydrodipicolinate + NADH + H(+) [RHEA:35323]

Sub-pathway: LL-2,6-diaminopimelate from (S)-tetrahydrodipicolinate (succinylase route)
Step 1 of 3: 2,3,4,5-tetrahydropyridine-2,6-dicarboxylate N-succinyltransferase (EC 2.3.1.117). Genes: dapD (D6851_06430, A0A420ELZ9)
  (S)-2,3,4,5-tetrahydrodipicolinate + succinyl-CoA + H2O = (S)-2-succinylamino-6-oxoheptanedioate + CoA [RHEA:17325]
Step 3 of 3: succinyl-diaminopimelate desuccinylase (EC 3.5.1.18). Genes: dapE (D6851_06890, A0A420EM40)
  N-succinyl-(2S,6S)-2,6-diaminopimelate + H2O = (2S,6S)-2,6-diaminopimelate + succinate [RHEA:22608]

Sub-pathway: DL-2,6-diaminopimelate from LL-2,6-diaminopimelate
Step 1 of 1: diaminopimelate epimerase (EC 5.1.1.7). Genes: dapF (D6851_08315, A0A420EMN8)
  (2S,6S)-2,6-diaminopimelate = meso-2,6-diaminopimelate [RHEA:15393]

Sub-pathway: L-lysine from DL-2,6-diaminopimelate
Step 1 of 1: diaminopimelate decarboxylase (EC 4.1.1.20). Genes: lysA (D6851_08445, A0A420EJX2)
  meso-2,6-diaminopimelate + H(+) = L-lysine + CO2 [RHEA:15101]

Pathway: L-lysine biosynthesis via DAP pathway (amino-acid biosynthesis) in Altericroceibacterium spongiae.
